A KEGG organism pathway
Organism: Streptomyces californicus (Prokaryotes > Bacteria > Actinomycetota > Streptomyces)
Derived from the reference map by orthology, which does not show that the pathway is active here.
Only part of this genome's gene assignments is listed here.

## Reactions
  Homogentisate => 4-Maleylacetoacetate. Homogentisate + Oxygen <=> 4-Maleylacetoacetate (R02519, EC 1.13.11.5). Catalysed by homogentisate 1,2-dioxygenase: I6J39_05710.
  4-Fumarylacetoacetate => Fumarate + Acetoacetate. Acetoacetate + Fumarate <=> 4-Fumarylacetoacetate + H2O (R01364, EC 3.7.1.2). Catalysed by fumarylacetoacetase: fahA (I6J39_20925).
  Acrylic acid => Propenoyl-CoA. Acetyl-CoA + Acrylic acid <=> Acetate + Propenoyl-CoA (R05509, EC 2.8.3.12). Catalysed by glutaconate CoA-transferase, subunit A: I6J39_28990; glutaconate CoA-transferase, subunit B: I6J39_28985.
  Acrylamide => Acrylic acid. Acrylic acid + Ammonia <=> Acrylamide + H2O (R05551, EC 3.5.1.4). Catalysed by amidase: I6J39_02900, I6J39_14430, I6J39_18740, I6J39_22960, I6J39_23640, I6J39_28200.
  2-Phenylacetamide => Phenylacetic acid. 2-Phenylacetamide + H2O <=> Phenylacetic acid + Ammonia (R02540, EC 3.5.1.4). Catalysed by amidase: I6J39_02900, I6J39_14430, I6J39_18740, I6J39_22960, I6J39_23640, I6J39_28200.

Name of this pathway: Styrene degradation - Streptomyces californicus
KEGG pathway scal00643
Class: Metabolism > Xenobiotics biodegradation and metabolism
